Mayer-Rokitansky-Kuster-Hauser syndrome type 1
Mus musculus, Rat Genome Database disease ontology annotations

A Mayer-Rokitansky-Kuster-Hauser syndrome characterized by isolated utero-vaginal atresia in patients with an otherwise normal 46 XX karyotype.

Identifier: DOID:0112178
Synonyms: congenital absence of uterus and vagina; MRKH syndrome type 1; Rokitansky sequence
Parent terms: is a Mayer-Rokitansky-Kuster-Hauser syndrome
Evidence codes: ISO sequence orthology

Genes annotated directly (2):
- Anapc10 (anaphase promoting complex subunit 10): ISO from ClinVar PMID:25741868
- Greb1l (growth regulation by estrogen in breast cancer-like): ISO from ClinVar PMID:25741868
